# Amino acid metabolism > biosynthesis > pyruvate family > pyruvate-derived amino acids > dihydroxy-acid dehydratase

Organism: Durio zibethinus
Source: MapMan bin assignment (PLAZA 5.0)

Genes assigned to this bin (3):
- Duzib212G0229
- Duzib151G0303
- Duzib268G0146

Identifier: 4.1.3.2.3
Parent bin: Amino acid metabolism > biosynthesis > pyruvate family > pyruvate-derived amino acids
